Organism: Sulfurivermis fontis JG42, genome GCF_004001245.1 (Gammaproteobacteria); 5 of 5 orthologous groups of one pathway present.

- GcvP1, Glycine cleavage system protein P (pyridoxal-binding), N-terminal domain (COG0403; EC 1.4.4.2): EP379_RS02525 (WP_127475501.1, 469 aa)
- GcvP2, Glycine cleavage system protein P (pyridoxal-binding), C-terminal domain (COG1003; EC 1.4.4.2): EP379_RS02535 (WP_127475506.1, 484 aa)
- GcvT, Glycine cleavage system protein T (aminomethyltransferase) (COG0404; EC 2.1.2.10): EP379_RS02515 (WP_127475496.1, 360 aa)
- GcvH, Glycine cleavage system protein H (lipoate-binding) (COG0509): EP379_RS02520 (WP_127475499.1, 131 aa)
- Lpd, Dihydrolipoyl dehydrogenase (COG1249; EC 1.8.1.4): EP379_RS01940 (WP_127475246.1, 450 aa), EP379_RS12155 (WP_127478060.1, 1013 aa)

Pathway or system: Glycine cleavage.
